7,8-dihydroneopterin triphosphate biosynthesis in Thermotomaculum hydrothermale

Class: Cofactor biosynthesis. Proteins placed by automatic annotation (unreviewed entries).

Sub-pathway: 7,8-dihydroneopterin triphosphate from GTP
Step 1 of 1: GTP cyclohydrolase I (EC 3.5.4.16). Genes: folE (TTHT_1982, A0A7R6PYX4)
  GTP + H2O = 7,8-dihydroneopterin 3'-triphosphate + formate + H(+) [RHEA:17473]
